Organism: Marchantia polymorpha
Source: MapMan bin assignment (PLAZA 5.0)

Genes assigned to this bin (1):
- Mapoly0010s0152

MapMan bin: Cell cycle organisation > DNA replication > initiation > replicated DNA checkpoint protein (TopBP1)
Identifier: 13.2.2.4
Parent bin: Cell cycle organisation > DNA replication > initiation
